MapMan bin: Protein homeostasis > proteolysis > cysteine-type peptidase activities > C26-class gamma-glutamyl peptidase
Species: Arabidopsis thaliana
Database: MapMan bin assignment (MapMan store resource 532)
Identifier: 19.4.1.5
Parent bin: Protein homeostasis > proteolysis > cysteine-type peptidase activities

Genes assigned to this bin (5):
AT2G23960, AT2G23970, AT4G30540, GGP3, GGP1
